# Multi-process regulation > ppGpp (hyperphosphorylated guanylate) signalling > bifunctional ppGpp synthetase and hydrolase (RSH)

Organism: Brassica rapa
Source: MapMan bin assignment (PLAZA 5.0)

Genes assigned to this bin (2):
- BraA05t22349Z
- BraA06t23267Z

Identifier: 27.13.2
Parent bin: Multi-process regulation > ppGpp (hyperphosphorylated guanylate) signalling
